UDP-N-acetyl-alpha-D-glucosamine biosynthesis in Pontixanthobacter aquaemixtae

Class: Nucleotide-sugar biosynthesis. Proteins placed by automatic annotation (unreviewed entries).

Sub-pathway: UDP-N-acetyl-alpha-D-glucosamine from N-acetyl-alpha-D-glucosamine 1-phosphate
Step 1 of 1: UDP-N-acetylglucosamine diphosphorylase (EC 2.7.7.23); glucosamine-1-phosphate N-acetyltransferase (EC 2.3.1.157). Genes: glmU (GRI41_07985, A0A844ZVH8)
  N-acetyl-alpha-D-glucosamine 1-phosphate + UTP + H(+) = UDP-N-acetyl-alpha-D-glucosamine + diphosphate [RHEA:13509]
  alpha-D-glucosamine 1-phosphate + acetyl-CoA = N-acetyl-alpha-D-glucosamine 1-phosphate + CoA + H(+) [RHEA:13725]
